Organism: Danio rerio

Ligands in cell-cell communication lists:
c3a.1: listed by CellChatDB; COMPLEMENT signalling; secreted signaling; PMID 16234578
c3a.2: listed by CellChatDB; COMPLEMENT signalling; secreted signaling; PMID 16234578
c3a.3: listed by CellChatDB; COMPLEMENT signalling; secreted signaling; PMID 16234578
c3a.4: listed by CellChatDB; COMPLEMENT signalling; secreted signaling; PMID 16234578
c3a.5: listed by CellChatDB; COMPLEMENT signalling; secreted signaling; PMID 16234578
c3a.6: listed by CellChatDB; COMPLEMENT signalling; secreted signaling; PMID 16234578
c3b.1: listed by CellChatDB; COMPLEMENT signalling; secreted signaling; PMID 16234578
c3b.2: listed by CellChatDB; COMPLEMENT signalling; secreted signaling; PMID 16234578
si:dkeyp-69c1.7: listed by CellChatDB; THY1 signalling; cell-cell contact; PMID 15850796
thy1: listed by CellChatDB; THY1 signalling; cell-cell contact; PMID 15850796

Receptor: itgax+itgb2